Organism: Saccharopolyspora hordei. Proteins placed by automatic annotation (unreviewed entries).

Sub-pathway: biotin from 7,8-diaminononanoate
Step 2 of 2: biotin synthase (EC 2.8.1.6). Genes: bioB (HNR68_002723, A0A853ANZ2)
  (4R,5S)-dethiobiotin + (sulfur carrier)-SH + 2 reduced [2Fe-2S]-[ferredoxin] + 2 S-adenosyl-L-methionine = (sulfur carrier)-H + biotin + 2 5'-deoxyadenosine + 2 L-methionine + 2 oxidized [2Fe-2S]-[ferredoxin] [RHEA:22060]

Pathway: biotin biosynthesis (cofactor biosynthesis) in Saccharopolyspora hordei.
